MapMan bin: Solute transport > carrier-mediated transport (part 1 of 2)
Species: Gossypium hirsutum
Database: MapMan bin assignment (PLAZA 5.0)
Identifier: 24.2
Parent bin: Solute transport
Child terms with annotated genes: Solute transport > carrier-mediated transport > DMT superfamily (372); Solute transport > carrier-mediated transport > OPT family (32); Solute transport > carrier-mediated transport > ZIP family (50); Solute transport > carrier-mediated transport > VIT family (22); Solute transport > carrier-mediated transport > solute transporter (MTCC) (201); Solute transport > carrier-mediated transport > maltose transporter (MEX) (4); Solute transport > carrier-mediated transport > anion channel / anion:proton antiporter (CLC) (22); Solute transport > carrier-mediated transport > nucleoside transporter (ENT) (25); Solute transport > carrier-mediated transport > phosphate transporter (PHT2) (2); Solute transport > carrier-mediated transport > glycerate:glycolate transporter (PLGG1) (2); Solute transport > carrier-mediated transport > potassium/sodium cation transporter (HKT) (6); Solute transport > carrier-mediated transport > MFS superfamily (535); Solute transport > carrier-mediated transport > manganese/calcium cation transporter (BICAT) (10); Solute transport > carrier-mediated transport > fatty acid transporter (FAX) (6); Solute transport > carrier-mediated transport > MPC pyruvate carrier complex (13); Solute transport > carrier-mediated transport > plastidial nitrite transporter (NITR2) (2); Solute transport > carrier-mediated transport > plastidial iron permease (PIC1) (4); Solute transport > carrier-mediated transport > choline transporter (CHER/CTL1) (4); Solute transport > carrier-mediated transport > APC superfamily (369); Solute transport > carrier-mediated transport > MOP superfamily (137); Solute transport > carrier-mediated transport > BART superfamily (62); Solute transport > carrier-mediated transport > TOC superfamily (87); Solute transport > carrier-mediated transport > IT superfamily (41); Solute transport > carrier-mediated transport > CPA superfamily (100); Solute transport > carrier-mediated transport > CDF superfamily (65)

Solute transport > carrier-mediated transport > DMT superfamily (372):
Gohir.A05G384600, Gohir.A11G129600, Gohir.A07G021950, Gohir.D10G131600, Gohir.D01G119800, Gohir.A01G188400, Gohir.D08G247900, Gohir.A02G016100, Gohir.D08G221300, Gohir.A01G076800, Gohir.D12G011760, Gohir.A08G175400, Gohir.D05G103900, Gohir.D08G194100, Gohir.A12G110900, Gohir.A02G038200, Gohir.D09G023700, Gohir.A13G004100, Gohir.A01G189501, Gohir.D05G056400, Gohir.D05G021400, Gohir.D07G033400, Gohir.A02G136500, Gohir.D04G171300, Gohir.A05G350600,
Gohir.D06G044000, Gohir.A01G130700, Gohir.A12G245400, Gohir.D13G003900, Gohir.A12G103400, Gohir.A07G218600, Gohir.D01G173400, Gohir.A05G234166, Gohir.D04G152000, Gohir.D09G013000, Gohir.D13G203601, Gohir.D01G180100, Gohir.D09G154400, Gohir.D06G141300, Gohir.A05G246300, Gohir.D02G164266, Gohir.A08G237800, Gohir.A05G234000, Gohir.D09G106860, Gohir.A03G038100, Gohir.D11G192833, Gohir.A05G014700, Gohir.A03G141400, Gohir.D05G236400, Gohir.D09G106980,
Gohir.D13G189700, Gohir.D07G155766, Gohir.D13G183400, Gohir.A02G014200, Gohir.A12G038900, Gohir.D09G024650, Gohir.D01G181100, Gohir.A06G146800, Gohir.A11G054500, Gohir.D04G086200, Gohir.D03G156700, Gohir.A03G000011, Gohir.A05G218600, Gohir.D11G058100, Gohir.A10G110300, Gohir.A12G216800, Gohir.A02G151700, Gohir.D05G247800, Gohir.A12G033200, Gohir.D05G225000, Gohir.A11G067900, Gohir.A11G279000, Gohir.D10G155550, Gohir.D11G057700, Gohir.A10G135000,
Gohir.D12G121600, Gohir.D06G098000, Gohir.D01G064300, Gohir.D04G101500, Gohir.D03G086001, Gohir.D03G135800, Gohir.D02G164332, Gohir.A05G318500, Gohir.D11G135400, Gohir.A05G016600, Gohir.D05G063801, Gohir.A09G198000, Gohir.D10G135100, Gohir.D02G240200, Gohir.A11G329800, Gohir.D05G225100, Gohir.D08G120850, Gohir.A06G097300, Gohir.A04G020200, Gohir.A11G052200, Gohir.A06G043200, Gohir.D05G300500, Gohir.A05G243400, Gohir.D11G349000, Gohir.D09G117500,
Gohir.A03G012800, Gohir.D02G015900, Gohir.D12G244200, Gohir.A13G082832, Gohir.A08G001900, Gohir.D12G051700, Gohir.D02G224666, Gohir.A13G183400, Gohir.A05G306400, Gohir.A04G064100, Gohir.D08G188300, Gohir.D01G214400, Gohir.D06G099200, Gohir.A05G360451, Gohir.D01G166700, Gohir.D09G024600, Gohir.D09G106920, Gohir.D03G105100, Gohir.D12G033500, Gohir.A01G182300, Gohir.A10G212366, Gohir.A08G035100, Gohir.D12G204700, Gohir.D09G191000, Gohir.A09G193200,
Gohir.D06G044100, Gohir.A05G234200, Gohir.A04G047200, Gohir.D05G236300, Gohir.A06G098200, Gohir.A01G128250, Gohir.D12G225700, Gohir.A05G234700, Gohir.A01G224800, Gohir.D11G071700, Gohir.A06G043500, Gohir.D05G192300, Gohir.D04G056200, Gohir.D02G164600, Gohir.A05G150400, Gohir.D04G056400, Gohir.A08G129100, Gohir.D11G055600, Gohir.A07G028600, Gohir.D12G246100, Gohir.A02G019800, Gohir.D07G038400, Gohir.D01G132700, Gohir.A09G067300, Gohir.D12G219300,
Gohir.A01G036200, Gohir.D11G065866, Gohir.A12G202000, Gohir.A11G201400, Gohir.D11G065800, Gohir.D12G268000, Gohir.D05G366300, Gohir.D05G306400, Gohir.A12G125401, Gohir.A12G267500, Gohir.A13G187700, Gohir.A03G062100, Gohir.D10G091000, Gohir.D08G275200, Gohir.D03G048500, Gohir.D05G236500, Gohir.D05G221300, Gohir.A13G139500, Gohir.D03G003400, Gohir.D04G062000, Gohir.D05G152900, Gohir.A12G099400, Gohir.D11G221614, Gohir.D09G166200, Gohir.A13G016800,
Gohir.D13G144400, Gohir.A04G130300, Gohir.A11G073900, Gohir.A06G177100, Gohir.A05G061300, Gohir.A03G032600, Gohir.A12G117900, Gohir.A01G113600, Gohir.A03G210200, Gohir.D08G045700, Gohir.A08G107800, Gohir.D09G192600, Gohir.D06G152600, Gohir.D08G012600, Gohir.D06G170500, Gohir.A11G137200, Gohir.A11G290241, Gohir.D08G216400, Gohir.A13G218500, Gohir.A07G034748, Gohir.D12G114200, Gohir.D10G242600, Gohir.D09G073300, Gohir.A04G079700, Gohir.D07G032700,
Gohir.A12G011666, Gohir.A08G204000, Gohir.D04G053500, Gohir.A01G188300, Gohir.A09G170500, Gohir.A09G158800, Gohir.D08G150300, Gohir.D02G080800, Gohir.A11G061900, Gohir.D06G139401, Gohir.D02G224732, Gohir.D05G007800, Gohir.D06G002400, Gohir.D06G044300, Gohir.A11G226625, Gohir.D10G220400, Gohir.D11G233300, Gohir.D04G030900, Gohir.A05G360401, Gohir.D01G181200, Gohir.D02G044300, Gohir.A11G059200, Gohir.A05G360500, Gohir.D13G222200, Gohir.A09G110501,
Gohir.D04G119000, Gohir.A03G060950, Gohir.A08G199000, Gohir.A05G020300, Gohir.A05G222300, Gohir.D05G325900, Gohir.D09G187400, Gohir.A02G073600, Gohir.A05G054600, Gohir.D12G102400, Gohir.A02G137800, Gohir.D11G099900, Gohir.D07G021900, Gohir.D04G000005, Gohir.D11G078600, Gohir.A03G168900, Gohir.A07G063200, Gohir.A07G029400, Gohir.D04G000700, Gohir.D10G028400, Gohir.A06G165000, Gohir.A13G176900, Gohir.D12G275400, Gohir.A10G228600, Gohir.D08G163020,
Gohir.A04G134150, Gohir.A10G212300, Gohir.D13G099800, Gohir.D13G082300, Gohir.D03G047200, Gohir.D12G012100, Gohir.A09G121400, Gohir.A05G234133, Gohir.D02G023100, Gohir.D13G081900, Gohir.D05G320800, Gohir.A05G189000, Gohir.D07G225684, Gohir.D03G117300, Gohir.D03G028650, Gohir.A05G270900, Gohir.A06G043300, Gohir.D07G067900, Gohir.D08G007700, Gohir.D02G017500, Gohir.D05G017600, Gohir.A09G073600, Gohir.D05G236600, Gohir.D05G284900, Gohir.A10G215200,
Gohir.A05G357800, Gohir.A11G054200, Gohir.A08G252300, Gohir.A12G243200, Gohir.D01G116000, Gohir.A03G214800, Gohir.A09G025300, Gohir.D08G260750, Gohir.A05G006900, Gohir.D05G244800, Gohir.D01G101400, Gohir.D11G135300, Gohir.A08G149800, Gohir.A04G114766, Gohir.A12G274700, Gohir.A07G121500, Gohir.D12G195800, Gohir.D05G237000, Gohir.D06G173150, Gohir.A03G203400, Gohir.A08G240150, Gohir.D08G170900, Gohir.D05G333000, Gohir.D09G066900, Gohir.A10G028000,
Gohir.A08G057100, Gohir.D04G053600, Gohir.A10G131900, Gohir.D11G063300, Gohir.D13G101600, Gohir.D10G224300, Gohir.A05G234300, Gohir.A13G198100, Gohir.A05G284000, Gohir.D04G175500, Gohir.D04G171200, Gohir.A05G303500, Gohir.A13G064400, Gohir.D07G125800, Gohir.D12G106900, Gohir.D02G236300, Gohir.D01G116100, Gohir.A03G218200, Gohir.D04G066200, Gohir.A09G196400, Gohir.A11G129701, Gohir.D12G065950, Gohir.A08G227500, Gohir.A11G094900, Gohir.D09G078650,
Gohir.D11G143600, Gohir.D08G206950, Gohir.D05G273000, Gohir.A04G126200, Gohir.A13G091100, Gohir.D02G192100, Gohir.A06G136200, Gohir.A05G104100, Gohir.D03G130300, Gohir.D02G231800, Gohir.D12G039600, Gohir.A05G234100, Gohir.D13G017900, Gohir.A03G050100, Gohir.A01G141300, Gohir.A02G073200, Gohir.A05G222400, Gohir.A01G175800, Gohir.A05G098200, Gohir.D11G289800, Gohir.A04G111700, Gohir.D05G225150, Gohir.D13G194600, Gohir.A08G170000, Gohir.A08G000044,
Gohir.A12G223100, Gohir.D08G273900, Gohir.A13G082300, Gohir.D11G302403, Gohir.D04G150800, Gohir.A06G006500, Gohir.A10G097200, Gohir.D10G220450, Gohir.A03G141600, Gohir.D05G015900, Gohir.D04G053700, Gohir.D13G072500, Gohir.D02G164400, Gohir.D03G178000, Gohir.D01G023595, Gohir.D05G302600, Gohir.D04G156200, Gohir.A04G110500, Gohir.D02G080500, Gohir.A05G300800, Gohir.A13G072400, Gohir.D05G098300

Solute transport > carrier-mediated transport > OPT family (32):
- Gohir.A02G098000
- Gohir.A03G051300
- Gohir.A03G178700
- Gohir.A05G217200
- Gohir.A05G217400
- Gohir.A05G217666
- Gohir.A05G392200
- Gohir.A06G156900
- Gohir.A06G203400
- Gohir.A08G081400
- Gohir.A08G225200
- Gohir.A09G186300
- Gohir.A10G071400
- Gohir.A11G015700
- Gohir.A11G042300
- Gohir.A13G059700
- Gohir.D02G202400
- Gohir.D03G085600
- Gohir.D03G116400
- Gohir.D04G024900
- Gohir.D05G220000
- Gohir.D05G220100
- Gohir.D05G220200
- Gohir.D06G163200
- Gohir.D06G218300
- Gohir.D08G123500
- Gohir.D08G245600
- Gohir.D09G181200
- Gohir.D10G079600
- Gohir.D11G015700
- Gohir.D11G045800
- Gohir.D13G062300

Solute transport > carrier-mediated transport > ZIP family (50):
- Gohir.A01G140963
- Gohir.D13G004900
- Gohir.D10G113800
- Gohir.D08G060800
- Gohir.D07G087450
- Gohir.D08G023600
- Gohir.D02G002100
- Gohir.A03G028200
- Gohir.A13G133700
- Gohir.D02G132600
- Gohir.D10G232000
- Gohir.A02G001800
- Gohir.A01G090400
- Gohir.D05G043700
- Gohir.D10G230900
- Gohir.A13G005150
- Gohir.A05G042000
- Gohir.D10G230350
- Gohir.A03G107500
- Gohir.A08G050900
- Gohir.A07G084700
- Gohir.A06G089900
- Gohir.A08G051100
- Gohir.A01G100600
- Gohir.D10G046800
- Gohir.D08G060666
- Gohir.D05G094300
- Gohir.D06G087200
- Gohir.1Z049536
- Gohir.D13G137100
- Gohir.A08G201500
- Gohir.D10G046700
- Gohir.D08G218700
- Gohir.D01G085100
- Gohir.A05G093800
- Gohir.D10G231700
- Gohir.D12G156900
- Gohir.D10G231100
- Gohir.D01G075700
- Gohir.A08G013200
- Gohir.D03G140400
- Gohir.A10G152400
- Gohir.A10G045700
- Gohir.D01G131800
- Gohir.A10G045601
- Gohir.A11G155500
- Gohir.A12G153800
- Gohir.D11G162500
- Gohir.D01G184850
- Gohir.D08G060633

Solute transport > carrier-mediated transport > VIT family (22):
Gohir.A01G011000, Gohir.A03G066900, Gohir.A04G112072, Gohir.A04G112084, Gohir.A04G112100, Gohir.A04G112200, Gohir.A05G242700, Gohir.A08G129000, Gohir.A10G099500, Gohir.A12G244200, Gohir.A13G027600, Gohir.D01G011600, Gohir.D03G093350, Gohir.D04G152900, Gohir.D04G153000, Gohir.D04G153100, Gohir.D04G153200, Gohir.D05G244200, Gohir.D08G150200, Gohir.D10G088700, Gohir.D12G245100, Gohir.D13G026400

Solute transport > carrier-mediated transport > solute transporter (MTCC) (201):
Gohir.A01G133400 Gohir.A01G227600 Gohir.A02G029600 Gohir.A02G048900 Gohir.A02G112700 Gohir.A02G114000 Gohir.A02G131001 Gohir.A02G143000 Gohir.A02G167901 Gohir.A03G001300 Gohir.A03G021532 Gohir.A03G025900 Gohir.A03G055600 Gohir.A03G071250 Gohir.A03G176000 Gohir.A04G087600 Gohir.A04G089900 Gohir.A05G009000 Gohir.A05G029100 Gohir.A05G039800 Gohir.A05G041000 Gohir.A05G041400 Gohir.A05G041450 Gohir.A05G068600 Gohir.A05G108800
Gohir.A05G115000 Gohir.A05G137300 Gohir.A05G159700 Gohir.A05G226400 Gohir.A05G246600 Gohir.A05G276500 Gohir.A06G084900 Gohir.A06G086300 Gohir.A06G086500 Gohir.A06G164500 Gohir.A06G170300 Gohir.A06G178700 Gohir.A06G178800 Gohir.A06G191300 Gohir.A06G192600 Gohir.A07G035400 Gohir.A07G046100 Gohir.A07G047500 Gohir.A07G102500 Gohir.A07G124800 Gohir.A07G126600 Gohir.A07G167600 Gohir.A08G000197 Gohir.A08G010800 Gohir.A08G027900
Gohir.A08G033800 Gohir.A08G038900 Gohir.A08G044200 Gohir.A08G051800 Gohir.A08G053800 Gohir.A08G097786 Gohir.A08G099868 Gohir.A08G144900 Gohir.A09G067000 Gohir.A09G082400 Gohir.A09G152900 Gohir.A09G167300 Gohir.A09G174600 Gohir.A09G192300 Gohir.A10G026700 Gohir.A10G026733 Gohir.A10G026766 Gohir.A10G026800 Gohir.A10G026850 Gohir.A10G071100 Gohir.A10G071150 Gohir.A10G080300 Gohir.A10G096600 Gohir.A10G163400 Gohir.A10G196500
Gohir.A10G224300 Gohir.A10G229800 Gohir.A11G030400 Gohir.A11G038100 Gohir.A11G094600 Gohir.A11G095200 Gohir.A11G202000 Gohir.A11G206300 Gohir.A11G264500 Gohir.A12G013000 Gohir.A12G052000 Gohir.A12G083322 Gohir.A12G111000 Gohir.A12G138800 Gohir.A12G182400 Gohir.A12G194400 Gohir.A12G208500 Gohir.A12G234900 Gohir.A12G252000 Gohir.A13G077800 Gohir.A13G173800 Gohir.A13G187900 Gohir.A13G193900 Gohir.A13G234700 Gohir.D01G117800
Gohir.D01G217400 Gohir.D02G037400 Gohir.D02G054200 Gohir.D02G199800 Gohir.D03G012100 Gohir.D03G037400 Gohir.D03G042400 Gohir.D03G060611 Gohir.D03G072600 Gohir.D03G097800 Gohir.D03G111000 Gohir.D03G142600 Gohir.D03G148700 Gohir.D03G170966 Gohir.D04G128000 Gohir.D04G130000 Gohir.D05G009700 Gohir.D05G030600 Gohir.D05G041300 Gohir.D05G042700 Gohir.D05G043100 Gohir.D05G071600 Gohir.D05G108900 Gohir.D05G115400 Gohir.D05G139300
Gohir.D05G162400 Gohir.D05G229100 Gohir.D05G248100 Gohir.D05G278200 Gohir.D06G045350 Gohir.D06G084100 Gohir.D06G085700 Gohir.D06G086000 Gohir.D06G133450 Gohir.D06G170000 Gohir.D06G174300 Gohir.D06G174400 Gohir.D06G178100 Gohir.D06G199700 Gohir.D06G200500 Gohir.D07G039400 Gohir.D07G050400 Gohir.D07G051700 Gohir.D07G058800 Gohir.D07G106500 Gohir.D07G129200 Gohir.D07G130700 Gohir.D08G021100 Gohir.D08G038600 Gohir.D08G038700
Gohir.D08G044400 Gohir.D08G049100 Gohir.D08G053900 Gohir.D08G061500 Gohir.D08G063500 Gohir.D08G132200 Gohir.D08G165900 Gohir.D09G066600 Gohir.D09G082200 Gohir.D09G148700 Gohir.D09G163200 Gohir.D09G171650 Gohir.D09G181733 Gohir.D09G186500 Gohir.D10G027216 Gohir.D10G027232 Gohir.D10G027248 Gohir.D10G027264 Gohir.D10G027280 Gohir.D10G071000 Gohir.D10G080000 Gohir.D10G080100 Gohir.D10G091500 Gohir.D10G169700 Gohir.D10G203600
Gohir.D10G237300 Gohir.D10G244000 Gohir.D11G029000 Gohir.D11G041400 Gohir.D11G099600 Gohir.D11G100200 Gohir.D11G217400 Gohir.D11G221100 Gohir.D11G274700 Gohir.D12G013800 Gohir.D12G020701 Gohir.D12G050300 Gohir.D12G093000 Gohir.D12G114300 Gohir.D12G143200 Gohir.D12G185500 Gohir.D12G196900 Gohir.D12G211100 Gohir.D12G236000 Gohir.D12G252900 Gohir.D12G253500 Gohir.D13G077000 Gohir.D13G179500 Gohir.D13G194800 Gohir.D13G199700
Gohir.D13G240400

Solute transport > carrier-mediated transport > maltose transporter (MEX) (4):
Gohir.D08G239900, Gohir.A08G221634, Gohir.D11G234600, Gohir.A11G226000

Solute transport > carrier-mediated transport > anion channel / anion:proton antiporter (CLC) (22):
- Gohir.A01G023500
- Gohir.A05G013900
- Gohir.A05G339200
- Gohir.A06G053000
- Gohir.A07G227500
- Gohir.A10G115100
- Gohir.A11G058300
- Gohir.A11G276100
- Gohir.A12G002100
- Gohir.A12G011800
- Gohir.A13G128000
- Gohir.D01G021500
- Gohir.D04G077700
- Gohir.D05G015000
- Gohir.D06G052000
- Gohir.D07G234600
- Gohir.D10G151400
- Gohir.D11G062600
- Gohir.D11G286500
- Gohir.D12G001800
- Gohir.D12G012200
- Gohir.D13G131500

Solute transport > carrier-mediated transport > nucleoside transporter (ENT) (25):
- Gohir.D13G064600
- Gohir.A12G142500
- Gohir.D06G158900
- Gohir.D06G127400
- Gohir.A10G088800
- Gohir.D01G084600
- Gohir.A11G182401
- Gohir.D03G042300
- Gohir.D12G195650
- Gohir.A05G312400
- Gohir.A13G057500
- Gohir.A13G083500
- Gohir.D07G214150
- Gohir.D13G134951
- Gohir.A13G199900
- Gohir.D04G037401
- Gohir.D06G127500
- Gohir.A06G137000
- Gohir.D06G054050
- Gohir.D13G205400
- Gohir.A02G177950
- Gohir.D01G083700
- Gohir.D12G147400
- Gohir.D11G298300
- Gohir.D12G084002

Solute transport > carrier-mediated transport > phosphate transporter (PHT2) (2):
Gohir.A03G135300 Gohir.D02G158800

Solute transport > carrier-mediated transport > glycerate:glycolate transporter (PLGG1) (2):
Gohir.D03G177466, Gohir.A03G000018

Solute transport > carrier-mediated transport > potassium/sodium cation transporter (HKT) (6):
- Gohir.A04G141000
- Gohir.A04G141100
- Gohir.A08G081700
- Gohir.D04G185500
- Gohir.D04G186601
- Gohir.D08G091000

Solute transport > carrier-mediated transport > MFS superfamily (535):
Gohir.A01G009700, Gohir.A01G009801, Gohir.A01G009900, Gohir.A01G010000, Gohir.A01G011400, Gohir.A01G072400, Gohir.A01G102400, Gohir.A01G108900, Gohir.A01G144300, Gohir.A01G166400, Gohir.A01G170500, Gohir.A01G171000, Gohir.A01G178800, Gohir.A02G020300, Gohir.A02G020400, Gohir.A02G020401, Gohir.A02G039101, Gohir.A02G041600, Gohir.A02G045100, Gohir.A02G047100, Gohir.A02G054400, Gohir.A02G060900, Gohir.A02G087200, Gohir.A02G119800, Gohir.A02G120100,
Gohir.A02G124300, Gohir.A02G147200, Gohir.A02G171300, Gohir.A03G002400, Gohir.A03G009000, Gohir.A03G009100, Gohir.A03G009200, Gohir.A03G015056, Gohir.A03G031200, Gohir.A03G031300, Gohir.A03G045100, Gohir.A03G048600, Gohir.A03G048800, Gohir.A03G049900, Gohir.A03G058900, Gohir.A03G059700, Gohir.A03G064000, Gohir.A03G064700, Gohir.A03G079000, Gohir.A03G098100, Gohir.A03G099200, Gohir.A03G099300, Gohir.A03G100400, Gohir.A03G100500, Gohir.A03G152700,
Gohir.A03G157600, Gohir.A03G170700, Gohir.A03G170900, Gohir.A03G179600, Gohir.A03G204400, Gohir.A03G206200, Gohir.A04G097700, Gohir.A04G104600, Gohir.A04G111900, Gohir.A04G112000, Gohir.A04G125600, Gohir.A05G012700, Gohir.A05G013200, Gohir.A05G017700, Gohir.A05G018400, Gohir.A05G024400, Gohir.A05G060400, Gohir.A05G060600, Gohir.A05G060700, Gohir.A05G072450, Gohir.A05G090100, Gohir.A05G090400, Gohir.A05G100800, Gohir.A05G100900, Gohir.A05G102100,
Gohir.A05G106200, Gohir.A05G107000, Gohir.A05G109300, Gohir.A05G116064, Gohir.A05G117300, Gohir.A05G124000, Gohir.A05G131900, Gohir.A05G132300, Gohir.A05G147100, Gohir.A05G165900, Gohir.A05G175150, Gohir.A05G182500, Gohir.A05G199300, Gohir.A05G199400, Gohir.A05G199450, Gohir.A05G215200, Gohir.A05G226800, Gohir.A05G227600, Gohir.A05G245900, Gohir.A05G247900, Gohir.A05G251100, Gohir.A05G258100, Gohir.A05G272800, Gohir.A05G288100, Gohir.A05G292600,
Gohir.A05G303300, Gohir.A05G321000, Gohir.A05G337900, Gohir.A05G361900, Gohir.A05G403500, Gohir.A06G009800, Gohir.A06G028833, Gohir.A06G048700, Gohir.A06G051000, Gohir.A06G056500, Gohir.A06G063000, Gohir.A06G063033, Gohir.A06G065700, Gohir.A06G113300, Gohir.A06G117900, Gohir.A06G123202, Gohir.A06G144500, Gohir.A06G153500, Gohir.A06G157600, Gohir.A06G176000, Gohir.A06G182400, Gohir.A06G187500, Gohir.A07G035700, Gohir.A07G041400, Gohir.A07G042800,
Gohir.A07G072200, Gohir.A07G115500, Gohir.A07G142000, Gohir.A07G150700, Gohir.A07G169000, Gohir.A07G169200, Gohir.A07G177600, Gohir.A07G197600, Gohir.A07G204900, Gohir.A07G212600, Gohir.A07G222300, Gohir.A07G229100, Gohir.A08G002000, Gohir.A08G007900, Gohir.A08G044600, Gohir.A08G070900, Gohir.A08G081500, Gohir.A08G082200, Gohir.A08G082400, Gohir.A08G102200, Gohir.A08G135900, Gohir.A08G147300, Gohir.A08G158800, Gohir.A08G171200, Gohir.A08G199900,
Gohir.A08G200650, Gohir.A08G200700, Gohir.A08G205300, Gohir.A08G221604, Gohir.A08G222000, Gohir.A08G229400, Gohir.A08G250100, Gohir.A08G250300, Gohir.A09G020500, Gohir.A09G024300, Gohir.A09G036200, Gohir.A09G055800, Gohir.A09G058400, Gohir.A09G071900, Gohir.A09G107651, Gohir.A09G107700, Gohir.A09G107800, Gohir.A09G145000, Gohir.A09G145025, Gohir.A09G147900, Gohir.A09G152700, Gohir.A09G163300, Gohir.A09G163500, Gohir.A09G185900, Gohir.A09G214400,
Gohir.A09G216700, Gohir.A09G230300, Gohir.A10G008600, Gohir.A10G021500, Gohir.A10G042580, Gohir.A10G072200, Gohir.A10G077800, Gohir.A10G081700, Gohir.A10G104300, Gohir.A10G118200, Gohir.A10G126800, Gohir.A10G133500, Gohir.A10G134300, Gohir.A10G158200, Gohir.A10G181200, Gohir.A10G185200, Gohir.A10G201066, Gohir.A10G201100, Gohir.A11G015900, Gohir.A11G028630, Gohir.A11G043600, Gohir.A11G044000, Gohir.A11G052600, Gohir.A11G052700, Gohir.A11G089500,
Gohir.A11G102900, Gohir.A11G130700, Gohir.A11G153400, Gohir.A11G164000, Gohir.A11G183800, Gohir.A11G186600, Gohir.A11G209700, Gohir.A11G217100, Gohir.A11G225600, Gohir.A11G261400, Gohir.A11G261500, Gohir.A11G261700, Gohir.A11G261800, Gohir.A11G262100, Gohir.A11G262200, Gohir.A11G275800, Gohir.A12G006900, Gohir.A12G036200, Gohir.A12G051400, Gohir.A12G074700, Gohir.A12G081900, Gohir.A12G103300, Gohir.A12G133300, Gohir.A12G144300, Gohir.A12G160000,
Gohir.A12G160050, Gohir.A12G165900, Gohir.A12G167100, Gohir.A12G174900, Gohir.A12G175160, Gohir.A12G175250, Gohir.A12G197400, Gohir.A12G198500, Gohir.A12G213800, Gohir.A12G219400, Gohir.A12G224600, Gohir.A12G225100, Gohir.A12G225200, Gohir.A12G247700, Gohir.A12G271500, Gohir.A12G271600, Gohir.A13G001800, Gohir.A13G011900, Gohir.A13G052100, Gohir.A13G054300, Gohir.A13G064800, Gohir.A13G072900, Gohir.A13G087100, Gohir.A13G112400, Gohir.A13G119500,
Gohir.A13G121800, Gohir.A13G126300, Gohir.A13G138800, Gohir.A13G142500, Gohir.A13G172800, Gohir.A13G183500, Gohir.A13G196500, Gohir.A13G214500, Gohir.D01G009300, Gohir.D01G009400, Gohir.D01G009500, Gohir.D01G009600, Gohir.D01G012600, Gohir.D01G059200, Gohir.D01G087500, Gohir.D01G095600, Gohir.D01G095650, Gohir.D01G136300, Gohir.D01G157600, Gohir.D01G161500, Gohir.D01G162000, Gohir.D01G169600, Gohir.D01G210300, Gohir.D01G215250, Gohir.D02G023700,
Gohir.D02G023800, Gohir.D02G023900, Gohir.D02G045250, Gohir.D02G047300, Gohir.D02G049900, Gohir.D02G051100, Gohir.D02G059400, Gohir.D02G066400, Gohir.D02G094800, Gohir.D02G102000, Gohir.D02G102200, Gohir.D02G115000, Gohir.D02G115200, Gohir.D02G115400, Gohir.D02G124200, Gohir.D02G175700, Gohir.D02G180800, Gohir.D02G193800, Gohir.D02G194000, Gohir.D02G202914, Gohir.D02G225700, Gohir.D02G227600, Gohir.D03G008800, Gohir.D03G033200, Gohir.D03G065100,
Gohir.D03G066400, Gohir.D03G066600, Gohir.D03G090400, Gohir.D03G091000, Gohir.D03G106300, Gohir.D03G107200, Gohir.D03G117400, Gohir.D03G118300, Gohir.D03G118500, Gohir.D03G121900, Gohir.D03G122900, Gohir.D03G137100, Gohir.D03G137200, Gohir.D03G155200, Gohir.D03G161700, Gohir.D03G161800, Gohir.D03G169900, Gohir.D04G015300, Gohir.D04G052500, Gohir.D04G076400, Gohir.D04G137400, Gohir.D04G144400, Gohir.D04G152200, Gohir.D04G152300, Gohir.D04G170600,
Gohir.D05G013800, Gohir.D05G014300, Gohir.D05G018600, Gohir.D05G019300, Gohir.D05G025900, Gohir.D05G049250, Gohir.D05G062600, Gohir.D05G062750, Gohir.D05G062900, Gohir.D05G075250, Gohir.D05G091000, Gohir.D05G091400, Gohir.D05G100600, Gohir.D05G100700, Gohir.D05G101800, Gohir.D05G106200, Gohir.D05G107050, Gohir.D05G107100, Gohir.D05G109601, Gohir.D05G116800, Gohir.D05G118200, Gohir.D05G125000, Gohir.D05G131600, Gohir.D05G132000, Gohir.D05G149600,
Gohir.D05G168900, Gohir.D05G178150, Gohir.D05G185500, Gohir.D05G202200, Gohir.D05G202300, Gohir.D05G202400, Gohir.D05G217350, Gohir.D05G218500, Gohir.D05G229500, Gohir.D05G230100, Gohir.D05G247400, Gohir.D05G251300, Gohir.D05G252700, Gohir.D05G259500, Gohir.D05G275000, Gohir.D05G275101, Gohir.D05G289300, Gohir.D05G293500, Gohir.D05G323200, Gohir.D06G006651, Gohir.D06G027500, Gohir.D06G048466, Gohir.D06G050100, Gohir.D06G054676, Gohir.D06G054900
